Organism: Cryptosporangium phraense. Proteins placed by automatic annotation (unreviewed entries).

Other members. Genes: prcB (FL583_32185, A0A545AHU6), pup (FL583_32180, A0A545AHV1), prcA (FL583_32190, A0A545AI03), pafA (FL583_00250, A0A545AZK0)

Pathway: proteasomal Pup-dependent pathway (protein degradation) in Cryptosporangium phraense.
